Tetrahydrofolate interconversion in Virgibacillus phasianinus

Class: One-carbon metabolism. Proteins placed by automatic annotation (unreviewed entries).

Member: glycine hydroxymethyltransferase (EC 2.1.2.1). Genes: glyA (CFK37_07835, A0A220U1Y0)
  (6R)-5,10-methylene-5,6,7,8-tetrahydrofolate + glycine + H2O = (6S)-5,6,7,8-tetrahydrofolate + L-serine [RHEA:15481]
Member: formate--tetrahydrofolate ligase (EC 6.3.4.3). Genes: fhs (CFK37_15045, A0A220U5I6)
  (6S)-5,6,7,8-tetrahydrofolate + formate + ATP = (6R)-10-formyltetrahydrofolate + ADP + phosphate [RHEA:20221]
Member: methylenetetrahydrofolate dehydrogenase (NADP(+)) (EC 1.5.1.5); methenyltetrahydrofolate cyclohydrolase (EC 3.5.4.9). Genes: folD (CFK37_14315, A0A220U559)
  (6R)-5,10-methylene-5,6,7,8-tetrahydrofolate + NADP(+) = (6R)-5,10-methenyltetrahydrofolate + NADPH [RHEA:22812]
  (6R)-5,10-methenyltetrahydrofolate + H2O = (6R)-10-formyltetrahydrofolate + H(+) [RHEA:23700]
Other members. Genes: CFK37_08335 (A0A220U243)
